Organism: Secale cereale
Source: MapMan bin assignment (PLAZA 5.0)

Genes assigned to this bin (1):
- GWHGASIY003920

MapMan bin: Photosynthesis > photophosphorylation > photosystem II > photosynthetic acclimation > regulatory phosphorylation > protein kinase (STN8)
Identifier: 1.1.1.5.1.2
Parent bin: Photosynthesis > photophosphorylation > photosystem II > photosynthetic acclimation > regulatory phosphorylation
